L-homocysteine biosynthesis in Tenacibaculum gallaicum

Class: Amino-acid biosynthesis. Proteins placed by automatic annotation (unreviewed entries).

Sub-pathway: L-homocysteine from S-adenosyl-L-homocysteine
Step 1 of 1: adenosylhomocysteinase (EC 3.13.2.1). Genes: ahcY (C7448_1085, A0A3E0HJU7)
  S-adenosyl-L-homocysteine + H2O = L-homocysteine + adenosine [RHEA:21708]
